# Protein export - Onion yellows phytoplasma OY-M
KEGG pathway poy03060
Organism: Onion yellows phytoplasma OY-M (Prokaryotes > Bacteria > Mycoplasmatota > Phytoplasma)
The steps and any description are KEGG's general ones. This genome's genes are matched to them by orthology.
Class: Genetic Information Processing > Folding, sorting and degradation

[Genes]
* secA (PAM_474): preprotein translocase subunit SecA [K03070; EC 7.4.2.8]
* secE (PAM_254): preprotein translocase subunit SecE [K03073]
* secY (PAM_220): preprotein translocase subunit SecY [K03076]
* ffh (PAM_678): signal recognition particle subunit SRP54 [K03106; EC 3.6.5.4]
* ftsY (PAM_679): fused signal recognition particle receptor [K03110]
* yidC (PAM_249): YidC/Oxa1 family membrane protein insertase [K03217]
* PAM_162: signal peptidase I [K13280; EC 3.4.21.89]
